MapMan bin: Protein homeostasis > ubiquitin-proteasome system > 26S proteasome > 19S regulatory particle > non-ATPase components > regulatory component RPN7
Species: Beta vulgaris
Database: MapMan bin assignment (PLAZA 5.0)
Identifier: 19.2.5.2.2.6
Parent bin: Protein homeostasis > ubiquitin-proteasome system > 26S proteasome > 19S regulatory particle > non-ATPase components

Genes assigned to this bin (1):
- EL10Ac7g18076
